Organism: Acidipropionibacterium acidipropionici ATCC 4875, genome GCF_000310065.1 (Actinomycetota); 6 of 11 orthologous groups of one pathway present.

- Cdd, Cytidine deaminase (COG0295; EC 3.5.4.5): PACID_RS12000 (WP_015071119.1, 133 aa)
- Upp, Uracil phosphoribosyltransferase (COG0035; EC 2.4.2.9): PACID_RS14980 (WP_028700869.1, 208 aa)
- PyrR, Uracil phosphoribosyltransferase (COG2065; EC 2.4.2.9): PACID_RS07405 (WP_036938451.1, 175 aa)
- Udk, Uridine kinase (COG0572; EC 2.7.1.48): PACID_RS11985 (WP_028701044.1, 216 aa), PACID_RS13830 (WP_028700756.1, 195 aa)
- DeoA, Thymidine phosphorylase (COG0213; EC 2.4.2.4): PACID_RS10100 (WP_015070749.1, 424 aa)
- NrdA, Ribonucleotide reductase alpha subunit (COG0209; EC 1.17.4.1): PACID_RS07875 (WP_015070320.1, 954 aa)
Not found in this genome: SsnA (COG0402), NrdB (COG0208), Tdk (COG1435), Udp (COG2820), URH1 (COG1957)

Pathway or system: Pyrimidine salvage.
